A KEGG organism pathway
Organism: Lacibacter sediminis (Prokaryotes > Bacteria > Bacteroidota > Lacibacter)
Genes are placed on KEGG's reference pathway by orthology. The organism may not use every step.

## Reaction sequence 1 (genes listed for only part of it)
1. Malonyl-[acyl-carrier protein] => Malonyl-[acp] methyl ester. Reaction R09543. No gene is listed for this step.
2. Malonyl-[acp] methyl ester => 3-Ketoglutaryl-[acp] methyl ester. Malonyl-[acp] methyl ester + Malonyl-[acyl-carrier protein] <=> 3-Ketoglutaryl-[acp] methyl ester + CO2 + Acyl-carrier protein (R10115, EC 2.3.1.179). Catalysed by 3-oxoacyl-[acyl-carrier-protein] synthase II: fabF (H4075_02690).
3. 3-Ketoglutaryl-[acp] methyl ester => 3-Hydroxyglutaryl-[acp] methyl ester. 3-Ketoglutaryl-[acp] methyl ester + NADPH + H+ <=> 3-Hydroxyglutaryl-[acp] methyl ester + NADP+ (R10116, EC 1.1.1.100). Catalysed by 3-oxoacyl-[acyl-carrier protein] reductase: fabG (H4075_01130), H4075_18275.
4. 3-Hydroxyglutaryl-[acp] methyl ester => Enoylglutaryl-[acp] methyl ester. Reaction R10117. No gene is listed for this step.
5. Enoylglutaryl-[acp] methyl ester => Glutaryl-[acp] methyl ester. Enoylglutaryl-[acp] methyl ester + NADPH + H+ <=> Glutaryl-[acp] methyl ester + NADP+ (R10118, EC 1.3.1.10). Catalysed by enoyl-[acyl-carrier protein] reductase I: H4075_04145.
6. Glutaryl-[acp] methyl ester => 3-Ketopimeloyl-[acp] methyl ester. Glutaryl-[acp] methyl ester + Malonyl-[acyl-carrier protein] <=> 3-Ketopimeloyl-[acp] methyl ester + CO2 + Acyl-carrier protein (R10119, EC 2.3.1.179). Catalysed by 3-oxoacyl-[acyl-carrier-protein] synthase II: fabF.
7. 3-Ketopimeloyl-[acp] methyl ester => 3-Hydroxypimeloyl-[acp] methyl ester. 3-Ketopimeloyl-[acp] methyl ester + NADPH + H+ <=> 3-Hydroxypimeloyl-[acp] methyl ester + NADP+ (R10120, EC 1.1.1.100). Catalysed by 3-oxoacyl-[acyl-carrier protein] reductase: fabG, H4075_18275.
8. 3-Hydroxypimeloyl-[acp] methyl ester => Enoylpimeloyl-[acp] methyl ester. Reaction R10121. No gene is listed for this step.
9. Enoylpimeloyl-[acp] methyl ester => Pimeloyl-[acyl-carrier protein] methyl ester. Enoylpimeloyl-[acp] methyl ester + NADPH + H+ <=> Pimeloyl-[acyl-carrier protein] methyl ester + NADP+ (R10122, EC 1.3.1.10). Catalysed by enoyl-[acyl-carrier protein] reductase I: H4075_04145.
10. Pimeloyl-[acyl-carrier protein] methyl ester => Pimeloyl-[acyl-carrier protein]. Reaction R09725. No gene is listed for this step.

## Further reactions
  Biotin => Biotinyl-5'-AMP. ATP + Biotin <=> Diphosphate + Biotinyl-5'-AMP (R01074, EC 6.3.4.15). Catalysed by BirA family transcriptional regulator, biotin operon repressor / biotin---[acetyl-CoA-carboxylase] ligase: H4075_19105.
  Biotinyl-5'-AMP => Holo-[carboxylase]. Biotinyl-5'-AMP + Apo-[carboxylase] <=> AMP + Holo-[carboxylase] (R05145, EC 6.3.4.15). Catalysed by BirA family transcriptional regulator, biotin operon repressor / biotin---[acetyl-CoA-carboxylase] ligase: H4075_19105.

Name of this pathway: Biotin metabolism - Lacibacter sediminis
KEGG pathway lacs00780
Class: Metabolism > Metabolism of cofactors and vitamins
